# Fructose and mannose metabolism - Limosilactobacillus gastricus
KEGG pathway lgas00051
Organism: Limosilactobacillus gastricus (Prokaryotes > Bacteria > Bacilli > Limosilactobacillus)
Genes are placed on KEGG's reference pathway by orthology. The organism may not use every step.
Class: Metabolism > Carbohydrate metabolism

Reactions
- D-Fructose 6-phosphate <=> D-Mannose 6-phosphate. D-Mannose 6-phosphate <=> D-Fructose 6-phosphate (R00772, EC 5.3.1.8). Catalysed by mannose-6-phosphate isomerase: manA (LG045_08060).
- D-Fructose => D-Fructose 6-phosphate. ATP + D-Fructose <=> ADP + D-Fructose 6-phosphate (R00760, EC 2.7.1.4). Catalysed by fructokinase: LG045_01805.
- D-Glyceraldehyde 3-phosphate <=> Glycerone phosphate (R01015, EC 5.3.1.1). Catalysed by triosephosphate isomerase (TIM): LG045_01645, LG045_04110.
- D-Mannose => D-Mannose 6-phosphate. Protein N(pi)-phospho-L-histidine + D-Mannose <=> Protein histidine + D-Mannose 6-phosphate (R02630, EC 2.7.1.191). Catalysed by mannose PTS system EIIAB component: manX (LG045_08055); mannose PTS system EIIC component: LG045_07725, LG045_08050; mannose PTS system EIID component: LG045_08045.
